One subsystem of 2792977.4 (emmamglass/bacterialvaginosis_interactions), a genome-scale metabolic model of Gardnerella piotii: 64 reactions.
The model file names no subsystems; reactions are grouped by the subsystem or pathway that their identifiers have in BiGG, VMH, KEGG or MetaCyc, so a group may be only a fragment of its pathway.

reaction | equation | compartment | EC | gene rule | PMID
sulfate transport exchange via proton symport | H+ [extracellular] + Sulfite [extracellular] <=> H+ [cytosol] + Sulfite [cytosol] | several | - | - | -
TRANS-RXN0-480.cp | Selenocysteine [extracellular] <=> Selenocysteine [cytosol] | several | - | - | -
Trans-Rxnavi-26433.Ce.Brachyexp.Cpd0-1133_Cpd0-1133 | Celloheptaose [extracellular] <=> Celloheptaose [cytosol] | several | - | - | -
UDP-N-acetyl-D-glucosamine transport via diffusion (extracellular to periplasm) | UDP-N-acetylglucosamine [extracellular] <=> UDP-N-acetylglucosamine [cytosol] | several | - | - | -
Fe (III) Reductase (methylmenaquinone 7: 2H per 2 e-) | 2 fe3 [extracellular] + methymenaquinol 7 [extracellular] <=> methylmenaquinone 7 [cytosol] + 2 H+ [cytosol] + 2 Fe2+ [cytosol] | several | - | - | -
Tetrathionate Reductase | Tetrathionate [extracellular] + methymenaquinol 7 [extracellular] <=> 2 H2S2O3 [cytosol] + methylmenaquinone 7 [cytosol] | several | - | - | -
Sulfite Reductase (methylmenaquinone) | Sulfite [extracellular] + 3 methymenaquinol 7 [extracellular] <=> 3 H2O [cytosol] + H2S [cytosol] + 3 methylmenaquinone 7 [cytosol] | several | - | - | -
Co(III) Reductase: S. oneidensis | methymenaquinol 7 [extracellular] + 2 Co3+ [extracellular] <=> 2 H+ [cytosol] + 2 Co2+ [cytosol] + methylmenaquinone 7 [cytosol] | several | - | - | -
Rxnbwi-115367.Ce | Co2+ [extracellular] + H2O [extracellular] + ATP [cytosol] <=> ADP [cytosol] + Phosphate [cytosol] + H+ [cytosol] + Co2+ [cytosol] | several | - | - | -
JM_Cre_733 | Oxaloacetate [extracellular] + Citrate [extracellular] + H+ [extracellular] <=> Oxaloacetate [cytosol] + H+ [cytosol] + Citrate [cytosol] | several | - | - | -
malate/oxaloacetate shuttle | L-Malate [extracellular] + Oxaloacetate [extracellular] <=> Oxaloacetate [cytosol] + L-Malate [cytosol] | several | - | - | -
TRANS-RXN0-479.cp | Selenite [extracellular] + H2O [extracellular] + ATP [cytosol] <=> ADP [cytosol] + Phosphate [cytosol] + H+ [cytosol] + Selenite [cytosol] | several | - | - | -
fatty acid peroxisomal transport via ABC system | Tetradecenoyl-CoA [extracellular] + H2O [extracellular] + ATP [cytosol] <=> ADP [cytosol] + Phosphate [cytosol] + H+ [cytosol] + Tetradecenoyl-CoA [cytosol] | several | - | - | -
fatty acid peroxisomal transport | tetracosanoate [extracellular] <=> tetracosanoate [cytosol] | several | - | - | -
catechol transport via diffusion (extracellular to periplasm) | Catechol [extracellular] <=> Catechol [cytosol] | several | - | - | -
manganese transport in via proton symport | Mn2+ [extracellular] + H+ [extracellular] <=> Mn2+ [cytosol] + H+ [cytosol] | several | 2.A.55.-.- | - | -
5-Methyltetrahydrofolate mitochondrial transport via diffusion | 5-Methyltetrahydrofolate [extracellular] <=> 5-Methyltetrahydrofolate [cytosol] | several | - | - | -
Chloride/Proton Antiport | 2 Cl- [extracellular] + H+ [extracellular] <=> H+ [cytosol] + 2 Cl- [cytosol] | several | - | - | -
Fructoselysine transport via proton symport (periplasm) | fructoselysine [extracellular] + H+ [extracellular] <=> H+ [cytosol] + fructoselysine [cytosol] | several | - | - | -
D-alanyl-D-alanine (DalaDala) transport via diffusion (extracellular to periplasm) | Ala-Ala [extracellular] <=> Ala-Ala [cytosol] | several | - | - | -
Mitochondrial thiamine pyrophosphate carrier 1 | TPP [extracellular] <=> TPP [cytosol] | several | - | - | -
Transport of dethiobiotin, mitochondrial | Dethiobiotin [extracellular] <=> Dethiobiotin [cytosol] | several | - | - | -
Potassium uptake | K+ [extracellular] <=> K+ [cytosol] | several | 1.A.1.-.- | - | -
- | Malonyl-CoA [extracellular] <=> Malonyl-CoA [cytosol] | several | - | - | -
Dipeptide transport (ala-his) | L-ala-L-his [extracellular] <=> L-ala-L-his [cytosol] | several | - | - | -
LalaDgluMdapDala (pentapeptide) transport via diffusion (extracellular to periplasm) | L-alanine-D-glutamate-meso-2,6-diaminoheptanedioate-D-alanine [extracellular] <=> L-alanine-D-glutamate-meso-2,6-diaminoheptanedioate-D-alanine [cytosol] | several | - | - | -
Dipeptide transport (ala-leu) | L-ala-L-leu [extracellular] <=> L-ala-L-leu [cytosol] | several | - | - | -
3-Methyl-2-oxopentanoate transport, diffusion, mitochondrial | 3MOP [extracellular] <=> 3MOP [cytosol] | several | - | - | -
magnesium transport in/out via permease (no H+) | Mg [extracellular] <=> Mg [cytosol] | several | 1.A.35.-.- | - | -
TRANS-RXN0-478.cp | Selenate [extracellular] + H2O [extracellular] + ATP [cytosol] <=> ADP [cytosol] + Phosphate [cytosol] + H+ [cytosol] + Selenate [cytosol] | several | - | - | -
calcium transport in/out via proton antiporter | Ca2+ [extracellular] + H+ [extracellular] <=> Ca2+ [cytosol] + H+ [cytosol] | several | 2.A.19.-.- | - | -
Dipeptide transport (ala-gln) | L-ala-L-gln [extracellular] <=> L-ala-L-gln [cytosol] | several | - | - | -
L-Prolinylglycine transport via diffusion (extracellular to periplasm) | L-Prolinylglycine [extracellular] <=> L-Prolinylglycine [cytosol] | several | - | - | -
farnesyl diphosphate transport (mitochondrial) | Farnesyldiphosphate [extracellular] <=> Farnesyldiphosphate [cytosol] | several | - | - | -
Intracellular_FADH2_transport | FADH2 [extracellular] <=> FADH2 [cytosol] | several | - | - | -
Light_rxn_1 | 2 NADPH [cytosol] + O2 [cytosol] + 14 H+ [cytosol] => 2 H2O [extracellular] + 2 NADP [cytosol] + 12 H+ [extracellular] | several | - | - | -
all-trans-Octaprenyl diphosphate | Farnesylfarnesylgeraniol [extracellular] <=> Farnesylfarnesylgeraniol [cytosol] | several | - | - | -
dAMP transport via diffusion (extracellular to periplasm) | dAMP [extracellular] <=> dAMP [cytosol] | several | - | - | -
sphinganine 1-phosphate endoplasmic reticular transport | Sphinganine 1-phosphate [extracellular] <=> Sphinganine 1-phosphate [cytosol] | several | - | - | -
Acyl-[acyl-carrier-protein] transporter, mitochondrial | Acetyl-ACP [extracellular] <=> Acetyl-ACP [cytosol] | several | - | - | -
Quinolinate reversible mitochondrial transport | Quinolinate [extracellular] <=> Quinolinate [cytosol] | several | - | - | -
squalene endoplamic reticular transport | Supraene [extracellular] <=> Supraene [cytosol] | several | - | - | -
Acyl-[acyl-carrier-protein] transporter | hexadecanoyl-acp [extracellular] <=> hexadecanoyl-acp [cytosol] | several | - | - | -
3-methyl-2-oxobutanoate transport, diffusion, mitochondrial | 3-Methyl-2-oxobutanoate [extracellular] <=> 3-Methyl-2-oxobutanoate [cytosol] | several | - | - | -
Dipeptide transport (met-ala) | L-met-L-ala [extracellular] <=> L-met-L-ala [cytosol] | several | - | - | -
Cotransport of L-leucine and H+ | 2 H+ [extracellular] + 2 L-Leucine [extracellular] <=> 2 H+ [cytosol] + 2 L-Leucine [cytosol] | several | - | - | -
L-Lysine Transport Out Via Proton Antiport Reversible | L-Lysine [extracellular] + H+ [extracellular] <=> L-Lysine [cytosol] + H+ [cytosol] | several | - | - | -
aspartate-glutamate peroxisomal shuttle | L-Glutamate [extracellular] + L-Aspartate [extracellular] <=> L-Glutamate [cytosol] + L-Aspartate [cytosol] | several | - | - | -
- | L-Glutamate [extracellular] + L-Proline [extracellular] <=> L-Glutamate [cytosol] + L-Proline [cytosol] | several | - | - | -
Cotransport of L-histidine and H+ | 2 H+ [extracellular] + 2 L-Histidine [extracellular] <=> 2 H+ [cytosol] + 2 L-Histidine [cytosol] | several | - | - | -
L-isoleucine transport via diffusion (extracellular to periplasm) | L-Isoleucine [extracellular] <=> L-Isoleucine [cytosol] | several | - | - | -
Cotransport of L-phenylalanine and H+ | 2 L-Phenylalanine [extracellular] + 2 H+ [extracellular] <=> 2 L-Phenylalanine [cytosol] + 2 H+ [cytosol] | several | - | - | -
sodium independent glutamine/arginine exchange | L-Arginine [extracellular] + L-Glutamine [extracellular] <=> L-Arginine [cytosol] + L-Glutamine [cytosol] | several | - | - | -
Cotransport of L-alanine and H+ | 2 L-Alanine [extracellular] + 2 H+ [extracellular] <=> 2 L-Alanine [cytosol] + 2 H+ [cytosol] | several | - | - | -
Cotransport of L-methionine and H+ | 2 L-Methionine [extracellular] + 2 H+ [extracellular] <=> 2 L-Methionine [cytosol] + 2 H+ [cytosol] | several | - | - | -
D-Glucose Transport Via Pep:Pyr Pts | D-Glucose [extracellular] + Phosphoenolpyruvate [cytosol] => Pyruvate [cytosol] + D-glucose-6-phosphate [cytosol] | several | - | - | -
Cotransport of L-cysteine and H+ | 2 H+ [extracellular] + 2 L-Cysteine [extracellular] <=> 2 H+ [cytosol] + 2 L-Cysteine [cytosol] | several | - | - | -
Cotransport of L-serine and H+ | 2 L-Serine [extracellular] + 2 H+ [extracellular] <=> 2 L-Serine [cytosol] + 2 H+ [cytosol] | several | - | - | -
tryptophan uptake | L-Tryptophan [extracellular] <=> L-Tryptophan [cytosol] | several | - | - | -
L-threonine  via sodium symport (periplasm) | L-Threonine [extracellular] + Na+ [extracellular] <=> L-Threonine [cytosol] + Na+ [cytosol] | several | - | - | -
Cotransport of L-glycine and H+ | 2 Glycine [extracellular] + 2 H+ [extracellular] <=> 2 Glycine [cytosol] + 2 H+ [cytosol] | several | - | - | -
Trans-Rxnbwi-115362.Ce.Maizeexp.Val_Val | L-Valine [extracellular] <=> L-Valine [cytosol] | several | - | - | -
Trans-Rxnbwi-115362.Ce.Maizeexp.Asn_Asn | L-Asparagine [extracellular] <=> L-Asparagine [cytosol] | several | - | - | -
ATP phosphohydrolase (polar-amino-acid-importing) | H2O [extracellular] + ATP [cytosol] + L-Tyrosine [extracellular] => ADP [cytosol] + Phosphate [cytosol] + H+ [cytosol] + L-Tyrosine [cytosol] | several | 3.6.3.21 | - | -

Subsystem: Transport